One subsystem of EMBL GEMs Enterovibrio calviensis DSM 14347, a genome-scale metabolic model of Enterovibrio calviensis DSM 14347: 14 reactions and 1 gene.
The model file names no subsystems; reactions are grouped by the subsystem or pathway that their identifiers have in BiGG, VMH, KEGG or MetaCyc, so a group may be only a fragment of its pathway.

1. DPHAPC100
   CoA + C10:0-Medium-chain length Polyhydroxyalkanoate. -> (R)-Hydroxydecanoyl-CoA + Medium-chain length Polyhydroxyalkanoate growing.  (cytosol)

2. PHAPC100
   (R)-Hydroxydecanoyl-CoA + Medium-chain length Polyhydroxyalkanoate growing. -> CoA + C10:0-Medium-chain length Polyhydroxyalkanoate.  (cytosol)
   Genes: WP_028024374.1

3. PHAPC120
   (R)-3-Hydroxydodecanoyl-CoA + Medium-chain length Polyhydroxyalkanoate growing. -> CoA + C12:0-Medium-chain length Polyhydroxyalkanoate.  (cytosol)
   Genes: WP_028024374.1

4. DPHAPC120
   CoA + C12:0-Medium-chain length Polyhydroxyalkanoate. -> (R)-3-Hydroxydodecanoyl-CoA + Medium-chain length Polyhydroxyalkanoate growing.  (cytosol)

5. PHAPC121
   (R)-Hydroxydodecanoyl-5-en-CoA + Medium-chain length Polyhydroxyalkanoate growing. -> CoA + C12:1-Medium-chain length Polyhydroxyalkanoate.  (cytosol)
   Genes: WP_028024374.1

6. DPHAPC121
   CoA + C12:1-Medium-chain length Polyhydroxyalkanoate. -> (R)-Hydroxydodecanoyl-5-en-CoA + Medium-chain length Polyhydroxyalkanoate growing.  (cytosol)

7. PHAPC140
   (R)-3-hydroxytetradecanoyl-coa + Medium-chain length Polyhydroxyalkanoate growing. -> CoA + C14:0-Medium-chain length Polyhydroxyalkanoate.  (cytosol)
   Genes: WP_028024374.1

8. DPHAPC140
   CoA + C14:0-Medium-chain length Polyhydroxyalkanoate. -> (R)-3-hydroxytetradecanoyl-coa + Medium-chain length Polyhydroxyalkanoate growing.  (cytosol)

9. PHAPC141
   (R)-3-hydroxy-cis-myristol-7-eoyl-CoA + Medium-chain length Polyhydroxyalkanoate growing. -> CoA + C14:1-Medium-chain length Polyhydroxyalkanoate.  (cytosol)
   Genes: WP_028024374.1

10. DPHAPC141
   CoA + C14:1-Medium-chain length Polyhydroxyalkanoate. -> (R)-3-hydroxy-cis-myristol-7-eoyl-CoA + Medium-chain length Polyhydroxyalkanoate growing.  (cytosol)

11. PHAPC60
   (R)-Hydroxyhexanoyl-CoA + Medium-chain length Polyhydroxyalkanoate growing. -> CoA + C6:0-Medium-chain length Polyhydroxyalkanoate  (cytosol)
   Genes: WP_028024374.1

12. DPHAPC60
   CoA + C6:0-Medium-chain length Polyhydroxyalkanoate -> (R)-Hydroxyhexanoyl-CoA + Medium-chain length Polyhydroxyalkanoate growing.  (cytosol)

13. PHAPC80
   (R)-Hydroxyoctanoyl-CoA + Medium-chain length Polyhydroxyalkanoate growing. -> CoA + C8:0-Medium-chain length Polyhydroxyalkanoate.  (cytosol)
   Genes: WP_028024374.1

14. DPHAPC80
   CoA + C8:0-Medium-chain length Polyhydroxyalkanoate. -> (R)-Hydroxyoctanoyl-CoA + Medium-chain length Polyhydroxyalkanoate growing.  (cytosol)

Subsystem: PHAs Metabolism